Organism: Subtercola vilae. Proteins placed by automatic annotation (unreviewed entries).

Sub-pathway: L-homoserine from L-aspartate
Step 1 of 3: aspartate kinase (EC 2.7.2.4). Genes: D4765_18530 (A0A4T2B9X4)
  L-aspartate + ATP = 4-phospho-L-aspartate + ADP [RHEA:23776]
Step 2 of 3: aspartate-semialdehyde dehydrogenase (EC 1.2.1.11). Genes: asd (D4765_17750, A0A4T2BK87)
  L-aspartate 4-semialdehyde + phosphate + NADP(+) = 4-phospho-L-aspartate + NADPH + H(+) [RHEA:24284]
Step 3 of 3: homoserine dehydrogenase (EC 1.1.1.3). Genes: D4765_12665 (A0A4T2BVI1)
  L-homoserine + NAD(+) = L-aspartate 4-semialdehyde + NADH + H(+) [RHEA:15757]
  L-homoserine + NADP(+) = L-aspartate 4-semialdehyde + NADPH + H(+) [RHEA:15761]

Sub-pathway: L-methionine from L-homocysteine (MetE route)
Step 1 of 1: 5-methyltetrahydropteroyltriglutamate--homocysteine S-methyltransferase (EC 2.1.1.14). Genes: metE (D4765_12400, A0A4T2BT77)
  5-methyltetrahydropteroyltri-L-glutamate + L-homocysteine = tetrahydropteroyltri-L-glutamate + L-methionine [RHEA:21196]

Sub-pathway: O-acetyl-L-homoserine from L-homoserine
Step 1 of 1: homoserine O-acetyltransferase (EC 2.3.1.31). Genes: metXA (D4765_12790, A0A4T2BTC9)
  L-homoserine + acetyl-CoA = O-acetyl-L-homoserine + CoA [RHEA:13701]

Pathway: L-methionine biosynthesis via de novo pathway (amino-acid biosynthesis) in Subtercola vilae.
